NAD(+) biosynthesis in Takifugu rubripes

Class: Cofactor biosynthesis. Proteins placed by automatic annotation (unreviewed entries).

Sub-pathway: nicotinamide D-ribonucleotide from 5-phospho-alpha-D-ribose 1-diphosphate and nicotinamide
Step 1 of 1: nicotinamide phosphoribosyltransferase (EC 2.4.2.12). Genes: nampt1 (H2V0I5)
  beta-nicotinamide D-ribonucleotide + diphosphate = 5-phospho-alpha-D-ribose 1-diphosphate + nicotinamide + H(+) [RHEA:16149]

Sub-pathway: nicotinate D-ribonucleotide from nicotinate
Step 1 of 1: nicotinate phosphoribosyltransferase (EC 6.3.4.21). Genes: Q6XQM8, LOC101065481 (A0A3B5JX21), ENSTRUG00000032926.1 (A0A674MCE8)
  5-phospho-alpha-D-ribose 1-diphosphate + nicotinate + ATP + H2O = nicotinate beta-D-ribonucleotide + ADP + phosphate + diphosphate [RHEA:36163]

Sub-pathway: quinolinate from L-kynurenine
Step 1 of 3: kynurenine 3-monooxygenase (EC 1.14.13.9). Genes: KMO (H2TVW8)
  L-kynurenine + NADPH + O2 + H(+) = 3-hydroxy-L-kynurenine + NADP(+) + H2O [RHEA:20545]
Step 3 of 3: 3-hydroxyanthranilate 3,4-dioxygenase (EC 1.13.11.6). Genes: haao (H2SVM5)
  3-hydroxyanthranilate + O2 = (2Z,4Z)-2-amino-3-carboxymuconate 6-semialdehyde [RHEA:17953]

Sub-pathway: nicotinate D-ribonucleotide from quinolinate
Step 1 of 1: nicotinate-nucleotide diphosphorylase (carboxylating) (EC 2.4.2.19). Genes: QPRT (H2RUI0)
  nicotinate beta-D-ribonucleotide + CO2 + diphosphate = quinolinate + 5-phospho-alpha-D-ribose 1-diphosphate + 2 H(+) [RHEA:12733]

Sub-pathway: deamido-NAD(+) from nicotinate D-ribonucleotide
Step 1 of 1: nicotinate-nucleotide adenylyltransferase (EC 2.7.7.18); nicotinamide-nucleotide adenylyltransferase (EC 2.7.7.1). Genes: nmnat3 (H2RL32), nmnat1 (A0A3B5KN89), nmnat2 (A0A674PNC5)
  nicotinate beta-D-ribonucleotide + ATP + H(+) = deamido-NAD(+) + diphosphate [RHEA:22860]
  beta-nicotinamide D-ribonucleotide + ATP + H(+) = diphosphate + NAD(+) [RHEA:21360]

Sub-pathway: NAD(+) from deamido-NAD(+) (L-Gln route)
Step 1 of 1: NAD(+) synthase (glutamine-hydrolyzing) (EC 6.3.5.1). Genes: ENSTRUG00000006650.3 (H2SVA7), nadsyn1 (A0A674MGV0)
  deamido-NAD(+) + L-glutamine + ATP + H2O = L-glutamate + AMP + diphosphate + NAD(+) + H(+) [RHEA:24384]

Not placed at a step:
Other members. Genes: nadsyn1 (A0A674NSQ5)
